Organism: Bermanella marisrubri. Proteins placed by automatic annotation (unreviewed entries).

Sub-pathway: menaquinol from 1,4-dihydroxy-2-naphthoate
Step 2 of 2: demethylmenaquinone methyltransferase (EC 2.1.1.163); 2-methoxy-6-polyprenyl-1,4-benzoquinol methylase (EC 2.1.1.201). Genes: ubiE (RED65_15998, Q1N207)
  a 2-demethylmenaquinol + S-adenosyl-L-methionine = a menaquinol + S-adenosyl-L-homocysteine + H(+) [RHEA:42640]
  a 2-methoxy-6-(all-trans-polyprenyl)benzene-1,4-diol + S-adenosyl-L-methionine = a 5-methoxy-2-methyl-3-(all-trans-polyprenyl)benzene-1,4-diol + S-adenosyl-L-homocysteine + H(+) [RHEA:28286]

Pathway: menaquinone biosynthesis (quinol/quinone metabolism) in Bermanella marisrubri.
